Glycerol fermentation in Armillaria solidipes

Class: Polyol metabolism. Proteins placed by automatic annotation (unreviewed entries).

Sub-pathway: glycerone phosphate from glycerol (oxidative route)
Step 2 of 2: glycerone kinase (EC 2.7.1.29); triokinase (EC 2.7.1.28). Genes: ARMSODRAFT_1026977 (A0A2H3BA91), ARMSODRAFT_948236 (A0A2H3CDJ5)
  dihydroxyacetone + ATP = dihydroxyacetone phosphate + ADP + H(+) [RHEA:15773]
  D-glyceraldehyde + ATP = D-glyceraldehyde 3-phosphate + ADP + H(+) [RHEA:13941]
